L-tryptophan biosynthesis in Vibrio genomosp. F6 str. FF-238

Class: Amino-acid biosynthesis. Proteins placed by automatic annotation (unreviewed entries).

Sub-pathway: L-tryptophan from chorismate
Step 1 of 5: anthranilate synthase (EC 4.1.3.27). Genes: A130_02790 (A0A1E5D648)
  chorismate + L-glutamine = anthranilate + pyruvate + L-glutamate + H(+) [RHEA:21732]
Step 2 of 5: anthranilate phosphoribosyltransferase (EC 2.4.2.18). Genes: trpD (A130_02780, A0A1E5D664)
  N-(5-phospho-beta-D-ribosyl)anthranilate + diphosphate = 5-phospho-alpha-D-ribose 1-diphosphate + anthranilate [RHEA:11768]
Step 4 of 5: indole-3-glycerol-phosphate synthase (EC 4.1.1.48); phosphoribosylanthranilate isomerase (EC 5.3.1.24). Genes: trpF (A130_02775, A0A1E5D654)
  1-(2-carboxyphenylamino)-1-deoxy-D-ribulose 5-phosphate + H(+) = (1S,2R)-1-C-(indol-3-yl)glycerol 3-phosphate + CO2 + H2O [RHEA:23476]
  N-(5-phospho-beta-D-ribosyl)anthranilate = 1-(2-carboxyphenylamino)-1-deoxy-D-ribulose 5-phosphate [RHEA:21540]
Step 5 of 5: tryptophan synthase (EC 4.2.1.20). Genes: trpB (A130_02770, A0A1E5D667), trpA (A130_02765, A0A1E5D769)
  (1S,2R)-1-C-(indol-3-yl)glycerol 3-phosphate + L-serine = D-glyceraldehyde 3-phosphate + L-tryptophan + H2O [RHEA:10532]
